A KEGG organism pathway
Organism: Nocardia vulneris (Prokaryotes > Bacteria > Actinomycetota > Nocardia)
The steps and any description are KEGG's general ones. This genome's genes are matched to them by orthology.
Only part of this genome's gene assignments is listed here.

Reactions:
* D-Fructose 6-phosphate <=> D-Mannose 6-phosphate. D-Mannose 6-phosphate <=> D-Fructose 6-phosphate (R00772, EC 5.3.1.8). Catalysed by mannose-6-phosphate isomerase: manA (V7968_42910).
* D-Fructose 1,6-bisphosphate => D-Fructose 6-phosphate. D-Fructose 1,6-bisphosphate + H2O <=> D-Fructose 6-phosphate + Orthophosphate (R00762, EC 3.1.3.11). Catalysed by fructose-1,6-bisphosphatase II: glpX (V7968_01060).
* D-Glyceraldehyde 3-phosphate <=> Glycerone phosphate (R01015, EC 5.3.1.1). Catalysed by triosephosphate isomerase (TIM): tpiA (V7968_35830).
* alpha-D-Glucose <=> D-Fructose (R00878, EC 5.3.1.5). Catalysed by xylose isomerase: xylA (V7968_30280).
* D-Allose 6-phosphate <=> D-Allulose 6-phosphate (R09030, EC 5.3.1.6). Catalysed by ribose 5-phosphate isomerase B: V7968_05270.
* L-Fucono-1,5-lactone => L-Fuconate. L-Fucono-1,5-lactone + H2O <=> L-Fuconate (R10689, EC 3.1.1.120). Catalysed by L-fucono-1,5-lactonase: V7968_25270.

The pathway described above: Fructose and mannose metabolism - Nocardia vulneris
KEGG pathway nvu00051
Class: Metabolism > Carbohydrate metabolism

Modules complete in this genome:
* GDP-Man biosynthesis, Fru-6P => GDP-Man (M01000)
